Organism: Celeribacter neptunius. Proteins placed by automatic annotation (unreviewed entries).

Sub-pathway: UDP-alpha-D-glucuronate from UDP-alpha-D-glucose
Step 1 of 1: UDP-glucose 6-dehydrogenase (EC 1.1.1.22). Genes: SAMN04487991_3394 (A0A1I3VIP9)
  UDP-alpha-D-glucose + 2 NAD(+) + H2O = UDP-alpha-D-glucuronate + 2 NADH + 3 H(+) [RHEA:23596]

Pathway: UDP-alpha-D-glucuronate biosynthesis (nucleotide-sugar biosynthesis) in Celeribacter neptunius.
